Organism: Pediococcus stilesii. Proteins placed by automatic annotation (unreviewed entries).

Sub-pathway: CTP from cytidine
Step 1 of 3: uridine/cytidine kinase (EC 2.7.1.48). Genes: udk (IV81_GL001313, A0A0R2L7W7)
  cytidine + ATP = CMP + ADP + H(+) [RHEA:24674]
  uridine + ATP = UMP + ADP + H(+) [RHEA:16825]

Pathway: CTP biosynthesis via salvage pathway (pyrimidine metabolism) in Pediococcus stilesii.
